Organism: Candidatus Babela massiliensis 673862, genome GCF_000513475.1 (Other_Bacteria); 2 of 8 orthologous groups of one pathway present.

- MET3, Sulfate adenylyltransferase small subunit (COG2046; EC 2.7.7.4): BABL1_RS03340 (WP_023792392.1, 560 aa)
- CysC, Adenylylsulfate kinase (COG0529; EC 2.7.1.25): BABL1_RS03340 (WP_023792392.1, 560 aa)
Not found in this genome: CysN (COG2895), CysH (COG0175), CysJ (COG0369), CysI (COG0155), CysE (COG1045), CysK (COG0031)

Pathway or system: Cysteine biosynthesis.
